Tetrahydrofolate biosynthesis in Kosakonia quasisacchari

Class: Cofactor biosynthesis. Proteins placed by automatic annotation (unreviewed entries).

Sub-pathway: 2-amino-4-hydroxy-6-hydroxymethyl-7,8-dihydropteridine diphosphate from 7,8-dihydroneopterin triphosphate
Step 3 of 4: dihydroneopterin aldolase (EC 4.1.2.25); 7,8-dihydroneopterin epimerase (EC 5.1.99.8). Genes: folB (E0L21_05845, A0A4R0HSB1)
  7,8-dihydroneopterin = 6-hydroxymethyl-7,8-dihydropterin + glycolaldehyde [RHEA:10540]
  7,8-dihydroneopterin = 7,8-dihydromonapterin [RHEA:45328]

Sub-pathway: 7,8-dihydrofolate from 2-amino-4-hydroxy-6-hydroxymethyl-7,8-dihydropteridine diphosphate and 4-aminobenzoate
Step 1 of 2: dihydropteroate synthase (EC 2.5.1.15). Genes: E0L21_06330 (A0A4R0HRJ0)
  (7,8-dihydropterin-6-yl)methyl diphosphate + 4-aminobenzoate = 7,8-dihydropteroate + diphosphate [RHEA:19949]
Step 2 of 2: tetrahydrofolate synthase (EC 6.3.2.17); dihydrofolate synthase (EC 6.3.2.12). Genes: folC (E0L21_03455, A0A4R0HRT6)
  (6S)-5,6,7,8-tetrahydrofolyl-(gamma-L-Glu)(n) + L-glutamate + ATP = (6S)-5,6,7,8-tetrahydrofolyl-(gamma-L-Glu)(n+1) + ADP + phosphate + H(+) [RHEA:10580]
  7,8-dihydropteroate + L-glutamate + ATP = 7,8-dihydrofolate + ADP + phosphate + H(+) [RHEA:23584]
  10-formyltetrahydrofolyl-(gamma-L-Glu)(n) + L-glutamate + ATP = 10-formyltetrahydrofolyl-(gamma-L-Glu)(n+1) + ADP + phosphate + H(+) [RHEA:51904]
  (6R)-5,10-methylenetetrahydrofolyl-(gamma-L-Glu)(n) + L-glutamate + ATP = (6R)-5,10-methylenetetrahydrofolyl-(gamma-L-Glu)(n+1) + ADP + phosphate + H(+) [RHEA:51912]

Sub-pathway: 5,6,7,8-tetrahydrofolate from 7,8-dihydrofolate
Step 1 of 1: dihydrofolate reductase (EC 1.5.1.3). Genes: E0L21_07445 (A0A4R0HZ03)
  (6S)-5,6,7,8-tetrahydrofolate + NADP(+) = 7,8-dihydrofolate + NADPH + H(+) [RHEA:15009]

Not placed at a step:
Other members. Genes: E0L21_07025 (A0A4R0HQD6)
